CTP biosynthesis via salvage pathway in Orthonyx spaldingii

Class: Pyrimidine metabolism. Proteins placed by automatic annotation (unreviewed entries).

Sub-pathway: CTP from cytidine
Step 1 of 3: uridine/cytidine kinase (EC 2.7.1.48). Genes: Uck2 (ORTSPA_R00273, A0A7K8G2N5), Uckl1_1 (ORTSPA_R01472, A0A7K8GCC1), Uck1 (ORTSPA_R01877, A0A7K8GKP5)
  cytidine + ATP = CMP + ADP + H(+) [RHEA:24674]
  uridine + ATP = UMP + ADP + H(+) [RHEA:16825]
